Organism: Physcomitrium patens
Source: MapMan bin assignment (MapMan store resource 542)

Genes assigned to this bin (2):
- pp3c3_28450v3.1
- pp3c4_19340v3.1

MapMan bin: Redox homeostasis > thiol-based redox regulation > thioredoxin reductase activities > ferredoxin-dependent thioredoxin reductase (FTR) complex > subunit beta
Identifier: 10.4.1.2.2
Parent bin: Redox homeostasis > thiol-based redox regulation > thioredoxin reductase activities > ferredoxin-dependent thioredoxin reductase (FTR) complex
